L-arabinose degradation via L-ribulose in Pseudarthrobacter phenanthrenivorans Sphe3

Class: Carbohydrate degradation. Proteins placed by automatic annotation (unreviewed entries).

Sub-pathway: D-xylulose 5-phosphate from L-arabinose (bacterial route)
Step 1 of 3: L-arabinose isomerase (EC 5.3.1.4). Genes: araA (Asphe3_03660, F0M8N8)
  beta-L-arabinopyranose = L-ribulose [RHEA:14821]
Step 2 of 3: ribulokinase (EC 2.7.1.16). Genes: araB (Asphe3_03640, F0M8N6)
  L-ribulose + ATP = L-ribulose 5-phosphate + ADP + H(+) [RHEA:22072]
  D-ribulose + ATP = D-ribulose 5-phosphate + ADP + H(+) [RHEA:17601]
